EMBL GEMs Tetrasphaera elongata Lp2: Propanoate metabolism
Organism: Tetrasphaera elongata Lp2
3 reactions and 5 genes.
The model file names no subsystems; reactions are grouped by the subsystem or pathway that their identifiers have in BiGG, VMH, KEGG or MetaCyc, so a group may be only a fragment of its pathway.

1. Acetyl-CoA synthase (propionate), EC 6.2.1.17
   ATP + CoA + Propionate (n-C3:0) → AMP + Propanoyl-CoA + Diphosphate  (cytosol)
   Genes: WP_010850425.1 or WP_040750745.1 or WP_084310952.1

2. Propionyl-CoA carboxylase, EC 6.4.1.3
   ATP + Bicarbonate + Propanoyl-CoA → ADP + H+ + (S)-Methylmalonyl-CoA + Phosphate  (cytosol)
   Genes: WP_010849124.1

3. (S)-Methylmalonate semialdehyde:NAD+ oxidoreductase (CoA-propanoylating), EC 1.2.1.27
   CoA + NAD+ + (S)-Methylmalonate semialdehyde → CO2 + NADH + Propanoyl-CoA  (cytosol)
   Genes: WP_010849080.1